DUMP biosynthesis in Ascidiaceihabitans donghaensis

Class: Pyrimidine metabolism. Proteins placed by automatic annotation (unreviewed entries).

Sub-pathway: dUMP from dCTP (dUTP route)
Step 2 of 2: dUTP diphosphatase (EC 3.6.1.23). Genes: dut (ASD8599_03881, A0A2R8BPB0)
  dUTP + H2O = dUMP + diphosphate + H(+) [RHEA:10248]
